EMBL GEMs Tropicimonas isoalkanivorans DSM 19548: Vitamins and Cofactor Biosynthesis
Organism: Tropicimonas isoalkanivorans DSM 19548
6 reactions and 4 genes.
The model file names no subsystems; reactions are grouped by the subsystem or pathway that their identifiers have in BiGG, VMH, KEGG or MetaCyc, so a group may be only a fragment of its pathway.

- Coenzyme A + H2O -> 2 H+ + Pantetheine 4'-phosphate + Adenosine 3',5'-bisphosphate in the cytosol. Acyl Carrier Protein Synthase (EC 3.6.1.-), encoded by WP_093361455.1.
- 2 S-Adenosyl-L-methionine + Coproporphyrinogen III + 2 Nicotinamide adenine dinucleotide phosphate - reduced + 2 Ferredoxin (oxidized form 4:2) -> 2 CO2 + 2 5'-Deoxyadenosine + 2 H+ + 2 L-Methionine + 2 Nicotinamide adenine dinucleotide phosphate + Protoporphyrinogen IX + 2 Ferredoxin (reduced form 4:2) in the cytosol. Oxygen Independent coproporphyrinogen-III oxidase, encoded by WP_093361541.1.
- 4-Amino-5-hydroxymethyl-2-methylpyrimidine + CTP -> 4-Amino-2-methyl-5-phosphomethylpyrimidine + CDP + H+ in the cytosol. Hydroxymethylpyrimidine kinase (CTP), encoded by WP_093359644.1.
- 4-Amino-5-hydroxymethyl-2-methylpyrimidine + UTP -> 4-Amino-2-methyl-5-phosphomethylpyrimidine + H+ + UDP in the cytosol. Hydroxymethylpyrimidine kinase (UTP), encoded by WP_093359644.1.
- 4-Amino-5-hydroxymethyl-2-methylpyrimidine + GTP -> 4-Amino-2-methyl-5-phosphomethylpyrimidine + GDP + H+ in the cytosol. Hydroxymethylpyrimidine kinase (GTP), encoded by WP_093359644.1.
- D-4'-Phosphopantothenate + CTP + L-Cysteine -> N-((R)-4-Phosphopantothenoyl)-L-cysteine + CDP + H+ + Phosphate in the cytosol. Phosphopantothenate-cysteine ligase (EC 6.3.2.5), encoded by WP_093360473.1.